Monobactam biosynthesis - Pseudoduganella flava
KEGG pathway mfla00261
Organism: Pseudoduganella flava (Prokaryotes > Bacteria > Betaproteobacteria > Pseudoduganella)
Genes are placed on KEGG's reference pathway by orthology. The organism may not use every step.
Class: Metabolism > Biosynthesis of other secondary metabolites

[Reactions]
L-4-Hydroxyphenylglycine + L-Arginine + L-Serine => Nocardicin G. 5 ATP + 3 L-4-Hydroxyphenylglycine + L-Arginine + L-Serine + H2O <=> 5 AMP + 5 Diphosphate + Nocardicin G + L-4-Hydroxyphenylglycyl-L-arginine (R10880). Catalysed by MbtH protein: GO485_00485.
L-Aspartate => 4-Phospho-L-aspartate. ATP + L-Aspartate <=> ADP + 4-Phospho-L-aspartate (R00480, EC 2.7.2.4). Catalysed by aspartate kinase: GO485_26905.
Sulfate => Adenylyl sulfate. ATP + Sulfate <=> Diphosphate + Adenylyl sulfate (R00529, EC 2.7.7.4). Catalysed by sulfate adenylyltransferase subunit 1: GO485_24185; sulfate adenylyltransferase subunit 2: cysD (GO485_24190).
Pyruvate + L-Aspartate 4-semialdehyde => (2S,4S)-4-Hydroxy-2,3,4,5-tetrahydrodipicolinate. L-Aspartate 4-semialdehyde + Pyruvate <=> (2S,4S)-4-Hydroxy-2,3,4,5-tetrahydrodipicolinate + H2O (R10147, EC 4.3.3.7). Catalysed by 4-hydroxy-tetrahydrodipicolinate synthase: GO485_08835.
(2S,4S)-4-Hydroxy-2,3,4,5-tetrahydrodipicolinate => 2,3,4,5-Tetrahydrodipicolinate. 2,3,4,5-Tetrahydrodipicolinate + NAD+ + H2O <=> (2S,4S)-4-Hydroxy-2,3,4,5-tetrahydrodipicolinate + NADH + H+ (R04198, EC 1.17.1.8). Catalysed by 4-hydroxy-tetrahydrodipicolinate reductase: dapB (GO485_13560).
(2S,4S)-4-Hydroxy-2,3,4,5-tetrahydrodipicolinate => 2,3,4,5-Tetrahydrodipicolinate. 2,3,4,5-Tetrahydrodipicolinate + NADP+ + H2O <=> (2S,4S)-4-Hydroxy-2,3,4,5-tetrahydrodipicolinate + NADPH + H+ (R04199, EC 1.17.1.8). Catalysed by 4-hydroxy-tetrahydrodipicolinate reductase: dapB.

[Other genes on the map]
asd (GO485_08605): aspartate-semialdehyde dehydrogenase [K00133; EC 1.2.1.11]
